Base excision repair - Haloplanus rubicundus CBA1112
KEGG pathway haq03410
Organism: Haloplanus rubicundus CBA1112 (Prokaryotes > Archaea > Methanobacteriota > Haloplanus)
Derived from the reference map by orthology, which does not show that the pathway is active here.
Class: Genetic Information Processing > Replication and repair

Genes
DU484_16635: DNA-3-methyladenine glycosylase 2 family protein [K03660; EC 3.2.2.-, 4.2.99.18]
nth (DU484_09225): endonuclease III [K10773; EC 3.2.2.-, 4.2.99.18]
DU484_09535: endonuclease III [K10773; EC 3.2.2.-, 4.2.99.18]
DU484_15595: A/G-specific adenine glycosylase [K03575; EC 3.2.2.31]
DU484_00015: DNA polymerase sliding clamp [K04802]
DU484_02175: DNA polymerase sliding clamp [K04802]
DU484_18610: DNA polymerase sliding clamp [K04802]
fen (DU484_15950): flap endonuclease-1 [K04799; EC 3.1.-.-]
DU484_13590: ATP-dependent DNA ligase [K10747; EC 6.5.1.1, 6.5.1.6, 6.5.1.7]
DU484_16345: DNA-3-methyladenine glycosylase 2 family protein [K01247; EC 3.2.2.21]
DU484_01865: uracil-DNA glycosylase [K21929; EC 3.2.2.27]
DU484_06520: uracil-DNA glycosylase [K21929; EC 3.2.2.27]
DU484_11745: uracil-DNA glycosylase [K21929; EC 3.2.2.27]
DU484_13230: uracil-DNA glycosylase [K21929; EC 3.2.2.27]
DU484_05845: deoxyribonuclease IV [K01151; EC 3.1.21.2]
DU484_07860: deoxyribonuclease IV [K01151; EC 3.1.21.2]
DU484_07975: deoxyribonuclease IV [K01151; EC 3.1.21.2]
DU484_03170: recombinase RecJ [K07462; EC 3.1.-.-]
DU484_10105: NAD-dependent DNA ligase LigA [K01972; EC 6.5.1.2]
